Glycerol degradation via glycerol kinase pathway in Leptospira hartskeerlii

Class: Polyol metabolism. Proteins placed by automatic annotation (unreviewed entries).

Sub-pathway: sn-glycerol 3-phosphate from glycerol
Step 1 of 1: glycerol kinase (EC 2.7.1.30). Genes: glpK (CH357_06715, A0A2M9XES3)
  glycerol + ATP = sn-glycerol 3-phosphate + ADP + H(+) [RHEA:21644]
